Plantibacter_sp__Leaf1_SEED_model (roschlec/phdproject): Pentose and glucuronate interconversions
Organism: Plantibacter sp. Leaf1
16 reactions and 25 genes.
The model file names no subsystems; reactions are grouped by the subsystem or pathway that their identifiers have in BiGG, VMH, KEGG or MetaCyc, so a group may be only a fragment of its pathway.

1. D xylose aldose ketose isomerase (rxn01044_c0), EC 5.3.1.5
   Xylose <-> D-Lyxulose  (cytosol_0)
   Genes: fig|1735669.4.peg.435 or fig|1735669.4.peg.1466

2. ATP:D-xylulose 5-phosphotransferase (rxn01199_c0), EC 2.7.1.17
   ATP + D-Lyxulose <-> ADP + H+ + D-Xylulose5-phosphate  (cytosol_0)
   Genes: fig|1735669.4.peg.436

3. L-ribulose-5-phosphate 4-epimerase (rxn04082_c0), EC 5.1.3.4
   L-ribulose-5-phosphate <-> D-Xylulose5-phosphate  (cytosol_0)
   Genes: fig|1735669.4.peg.414

4. UTP:alpha-D-glucose-1-phosphate uridylyltransferase (rxn00213_c0), EC 2.7.7.9
   UTP + Glucose-1-phosphate <-> PPi + UDP-glucose  (cytosol_0)
   Genes: fig|1735669.4.peg.2229

5. UDP glucose NAD plus 6 oxidoreductase (rxn00211_c0), EC 1.1.1.22
   H2O + 2 NAD + UDP-glucose <-> 2 NADH + 3 H+ + UDPglucuronate  (cytosol_0)
   Genes: fig|1735669.4.peg.320

6. D Galacturonate aldose ketose isomerase (rxn01457_c0), EC 5.3.1.12
   D-Galacturonate <-> D-Tagaturonate  (cytosol_0)
   Genes: fig|1735669.4.peg.947

7. 2,5-dioxopentanoate:NADP+ 5-oxidoreductase (rxn00196_c0), EC 1.2.1.26, 1.2.1.3
   H2O + NADP + 2,5-Dioxopentanoate -> NADPH + 2-Oxoglutarate + 2 H+  (cytosol_0)
   Genes: fig|1735669.4.peg.2456 or fig|1735669.4.peg.445

8. ATP L xylulose 1 phosphotransferase (rxn01390_c0), EC 2.7.1.5
   ATP + L-Lyxulose <-> ADP + H+ + L-Xylulose 1-phosphate  (cytosol_0)
   Genes: fig|1735669.4.peg.2951 or fig|1735669.4.peg.3521

9. L xylulose 1 phosphate glycolaldehyde lyase glycerone phosphate forming (rxn01308_c0), EC 4.1.2.19
   L-Xylulose 1-phosphate <-> Glycerone-phosphate + Glycolaldehyde  (cytosol_0)
   Genes: fig|1735669.4.peg.1552

10. D-Mannonate:NAD+ 5-oxidoreductase (rxn01775_c0), EC 1.1.1.57
   NAD + D-Mannonate <-> NADH + H+ + D-Fructuronate  (cytosol_0)
   Genes: fig|1735669.4.peg.1067 or fig|1735669.4.peg.946

11. D glucuronate aldose ketose isomerase (rxn01080_c0), EC 5.3.1.12
   Glucuronate <-> D-Fructuronate  (cytosol_0)
   Genes: fig|1735669.4.peg.947

12. L-Arabitol:NADP+ 1-oxidoreductase (rxn01291_c0), EC 1.1.1.21
   NADP + L-Lyxitol <-> NADPH + H+ + L-Arabinose  (cytosol_0)
   Genes: fig|1735669.4.peg.1804 or fig|1735669.4.peg.2211 or fig|1735669.4.peg.701 or fig|1735669.4.peg.3270

13. L Arabinose aldose ketose isomerase (rxn01292_c0), EC 5.3.1.4
   L-Arabinose <-> L-Ribulose  (cytosol_0)
   Genes: fig|1735669.4.peg.413 or (fig|1735669.4.peg.2825 or fig|1735669.4.peg.2941 or fig|1735669.4.peg.3077)

14. ATP:L-ribulose 5-phosphotransferase (rxn01763_c0), EC 2.7.1.16
   ATP + L-Ribulose <-> ADP + H+ + L-ribulose-5-phosphate  (cytosol_0)
   Genes: fig|1735669.4.peg.415

15. Ribitol:NAD+ 2-oxidoreductase (rxn01383_c0), EC 1.1.1.56
   NAD + Ribitol <-> NADH + H+ + D-Ribulose  (cytosol_0)
   Genes: fig|1735669.4.peg.2953 or fig|1735669.4.peg.2953

16. ATP:D-ribulose 5-phosphotransferase (rxn01114_c0), EC 2.7.1.16, 2.7.1.47
   ATP + D-Ribulose <-> ADP + H+ + D-Ribulose5-phosphate  (cytosol_0)
   Genes: fig|1735669.4.peg.415 or fig|1735669.4.peg.159

Genes: fig|1735669.4.peg.320, fig|1735669.4.peg.436, fig|1735669.4.peg.414, fig|1735669.4.peg.415, fig|1735669.4.peg.159, fig|1735669.4.peg.413, fig|1735669.4.peg.2825, fig|1735669.4.peg.2941, fig|1735669.4.peg.3077, fig|1735669.4.peg.435, fig|1735669.4.peg.1466, fig|1735669.4.peg.2229, fig|1735669.4.peg.947, fig|1735669.4.peg.2456, fig|1735669.4.peg.445, fig|1735669.4.peg.2951, fig|1735669.4.peg.3521, fig|1735669.4.peg.1067, fig|1735669.4.peg.946, fig|1735669.4.peg.1804, fig|1735669.4.peg.2211, fig|1735669.4.peg.701, fig|1735669.4.peg.3270, fig|1735669.4.peg.2953, fig|1735669.4.peg.1552